Organism: Streptomonospora litoralis. Proteins placed by automatic annotation (unreviewed entries).

Sub-pathway: AMP from IMP
Step 1 of 2: adenylosuccinate synthase (EC 6.3.4.4). Genes: purA (EKD16_23945, A0A4P6Q719)
  IMP + L-aspartate + GTP = N(6)-(1,2-dicarboxyethyl)-AMP + GDP + phosphate + 2 H(+) [RHEA:15753]
Step 2 of 2: adenylosuccinate lyase (EC 4.3.2.2). Genes: purB (EKD16_23955, A0A4P6QB10)
  N(6)-(1,2-dicarboxyethyl)-AMP = fumarate + AMP [RHEA:16853]
  (2S)-2-[5-amino-1-(5-phospho-beta-D-ribosyl)imidazole-4-carboxamido]succinate = 5-amino-1-(5-phospho-beta-D-ribosyl)imidazole-4-carboxamide + fumarate [RHEA:23920]

Pathway: AMP biosynthesis via de novo pathway (purine metabolism) in Streptomonospora litoralis.
